Path2Models BMID000000141476: Aminoacyl-tRNA biosynthesis
Organism: cyanobacterium UCYN-A
25 reactions and 45 genes.
The model assigns no subsystems; reactions are grouped by the KEGG pathway of their KEGG reaction, so a group may be only a fragment of its pathway. Arrows are two-way because the pipeline did not curate directions.

1. L-Cysteine:tRNA(Cys) ligase (AMP-forming) (MNXR55176_i), EC 6.1.1.16
   H(+) + ATP + L-cysteine zwitterion + tRNA(Cys) <=> diphosphate(3-) + AMP + L-cysteinyl-tRNA(Cys)  (intracellular)
   Genes: UCYN_08860 or MetaCyc_GI71_860_MONOMER

2. L-glutamate:tRNA(Glu) ligase (AMP-forming) (MNXR48752_i), EC 6.1.1.17, 6.1.1.24
   ATP + L-glutamate + tRNA(Glu) <=> diphosphate(3-) + AMP + L-glutamyl-tRNA(Glu)  (intracellular)
   Genes: UCYN_09200

3. Glu-tRNA(Gln):L-glutamine amido-ligase(ADP-forming) (MNXR59559_i), EC 6.3.5.7
   H2O + ATP + L-glutamine zwitterion + L-glutamyl-tRNA(Glu) <=> 2 H(+) + ADP + L-glutamate + Gln-tRNA(Gln) + phosphate  (intracellular)
   Genes: UCYN_00390 or UCYN_04100 or UCYN_06630 or MetaCyc_GI71_858_MONOMER

4. L-Glutamine:tRNA(Gln) ligase (AMP-forming) (MNXR35885_i), EC 6.1.1.18
   H(+) + diphosphate(3-) + AMP + Gln-tRNA(Gln) <=> ATP + L-glutamine zwitterion + tRNA(Gln)  (intracellular)

5. Asp-tRNA(Asn):L-glutamine amido-ligase (ADP-forming) (MNXR36000_i), EC 6.3.5.6
   H2O + ATP + L-glutamine zwitterion + L-aspartyl-tRNA(Asn) <=> 2 H(+) + ADP + L-glutamate + Asn-tRNA(Asn) + phosphate  (intracellular)
   Genes: UCYN_00390 or UCYN_04100 or UCYN_06630 or MetaCyc_GI71_858_MONOMER

6. L-Asparagine:tRNA(Asn) ligase (AMP-forming) (MNXR48605_i), EC 6.1.1.22
   H(+) + diphosphate(3-) + AMP + Asn-tRNA(Asn) <=> L-asparagine zwitterion + ATP + tRNA(Asn)  (intracellular)
   Genes: UCYN_00220 or MetaCyc_GI71_17_MONOMER

7. L-Aspartate:tRNAAsp ligase (AMP-forming) (MNXR48604_i), EC 6.1.1.-, 6.1.1.23
   ATP + L-aspartate(1-) + tRNA(Asn) <=> diphosphate(3-) + AMP + L-aspartyl-tRNA(Asn)  (intracellular)
   Genes: MetaCyc_GI71_17_MONOMER

8. L-Aspartate:tRNA(Asp) ligase (AMP-forming) (MNXR55086_i), EC 6.1.1.12, 6.1.1.23
   ATP + L-aspartate(1-) + tRNA(Asp) <=> diphosphate(3-) + AMP + L-aspartyl-tRNA(Asn)  (intracellular)
   Genes: UCYN_08770 or MetaCyc_GI71_851_MONOMER

9. L-Isoleucine:tRNA(Ile) ligase (AMP-forming) (MNXR48610_i), EC 6.1.1.5
   H(+) + diphosphate(3-) + AMP + L-isoleucyl-tRNA(Ile) <=> L-isoleucine zwitterion + ATP + tRNA(Ile)  (intracellular)
   Genes: UCYN_00420 or MetaCyc_GI71_36_MONOMER

10. L-Histidine:tRNA(His) ligase (AMP-forming) (MNXR48609_i), EC 6.1.1.21
   H(+) + diphosphate(3-) + AMP + L-histidyl-tRNA(His) <=> L-histidine zwitterion + ATP + tRNA(His)  (intracellular)
   Genes: UCYN_08730 or MetaCyc_GI71_847_MONOMER

11. L-Phenylalanine:tRNA(Ala) ligase (AMP-forming) (MNXR48614_i), EC 6.1.1.20
   H(+) + diphosphate(3-) + AMP + L-phenylalanyl-tRNA(Phe) <=> ATP + tRNA(Phe) + L-phenylalanine  (intracellular)
   Genes: UCYN_11680 or UCYN_11730 or MetaCyc_GI71_1135_MONOMER or MetaCyc_GI71_1140_MONOMER

12. L-Arginine:tRNA(Arg) ligase (AMP-forming) (MNXR48603_i), EC 6.1.1.19
   2 H(+) + diphosphate(3-) + AMP + Arg-tRNA(Arg) <=> ATP + L-argininium(1+) + tRNA(Arg)  (intracellular)
   Genes: UCYN_05320 or MetaCyc_GI71_512_MONOMER

13. glycine:tRNA(Gly) ligase (AMP-forming) (MNXR48608_i), EC 6.1.1.14
   H(+) + diphosphate(3-) + AMP + glycyl-tRNA(Gly) <=> glycine + ATP + tRNA(Gly)  (intracellular)
   Genes: UCYN_01650 or UCYN_02730 or MetaCyc_GI71_154_MONOMER or MetaCyc_GI71_260_MONOMER

14. L-Serine:tRNA(Ser) ligase (AMP-forming) (MNXR48615_i), EC 6.1.1.11
   H(+) + diphosphate(3-) + AMP + L-seryl-tRNA(Ser) <=> ATP + L-serine + tRNA(Ser)  (intracellular)
   Genes: UCYN_07930 or MetaCyc_GI71_770_MONOMER

15. L-serine:tRNASec ligase (AMP-forming) (MNXR60695_i), EC 6.1.1.11
   H(+) + ATP + L-serine + tRNA(Sec) <=> diphosphate(3-) + AMP + L-seryl-tRNA(Sec)  (intracellular)
   Genes: UCYN_07930 or MetaCyc_GI71_770_MONOMER

16. L-Methionine:tRNAMet ligase (AMP-forming) (MNXR48613_i), EC 6.1.1.10
   H(+) + diphosphate(3-) + AMP + Met-tRNA(Met) <=> ATP + L-methionine zwitterion + tRNA(Met)  (intracellular)
   Genes: UCYN_07420 or MetaCyc_GI71_720_MONOMER

17. L-Valine:tRNAVal ligase (AMP-forming) (MNXR50045_i), EC 6.1.1.9
   H(+) + diphosphate(3-) + AMP + L-valyl-tRNA(Val) <=> L-valine zwitterion + ATP + tRNA(Val)  (intracellular)
   Genes: UCYN_06400 or MetaCyc_GI71_619_MONOMER

18. L-Alanine:tRNA(Ala) ligase (AMP-forming) (MNXR39686_i), EC 6.1.1.7
   H(+) + diphosphate(3-) + AMP + Ala-tRNA(Ala) <=> ATP + L-alanine zwitterion + tRNA(Ala)  (intracellular)
   Genes: UCYN_08980 or MetaCyc_GI71_872_MONOMER

19. L-Lysine:tRNALys ligase (AMP-forming) (MNXR55679_i), EC 6.1.1.6
   H(+) + ATP + L-lysinium(1+) + MNXM95609 <=> diphosphate(3-) + AMP + L-lysyl-tRNA(Lys)  (intracellular)
   Genes: UCYN_11390 or MetaCyc_GI71_1106_MONOMER

20. L-Leucine:tRNA(Leu) ligase (AMP-forming) (MNXR48611_i), EC 6.1.1.4
   H(+) + diphosphate(3-) + AMP + Leu-tRNA(Leu) <=> L-leucine zwitterion + ATP + tRNA(Leu)  (intracellular)
   Genes: UCYN_00260 or MetaCyc_GI71_21_MONOMER

21. L-Threonine:tRNA(Thr) ligase (AMP-forming) (MNXR48616_i), EC 6.1.1.3
   H(+) + diphosphate(3-) + AMP + L-threonyl-tRNA(Thr) <=> L-threonine zwitterion + ATP + tRNA(Thr)  (intracellular)
   Genes: UCYN_07920 or MetaCyc_GI71_769_MONOMER

22. L-Tryptophan -tRNA(Trp) ligase (AMP-forming) (MNXR48617_i), EC 6.1.1.2
   H(+) + diphosphate(3-) + AMP + L-tryptophyl-tRNA(Trp) <=> ATP + tRNA(Trp) + L-tryptophan zwitterion  (intracellular)
   Genes: UCYN_06930 or MetaCyc_GI71_671_MONOMER

23. L-Tyrosine:tRNA(Tyr) ligase (AMP-forming) (MNXR39679_i), EC 6.1.1.1
   H(+) + diphosphate(3-) + AMP + L-tyrosyl-tRNA(Tyr) <=> ATP + L-tyrosine zwitterion + tRNA(Tyr)  (intracellular)
   Genes: UCYN_00590 or MetaCyc_GI71_53_MONOMER

24. L-proline:tRNA(Pro) ligase (AMP-forming) (MNXR39691_i), EC 6.1.1.15
   H(+) + diphosphate(3-) + AMP + L-prolyl-tRNA(Pro) <=> L-proline + ATP + tRNA(Pro)  (intracellular)
   Genes: UCYN_12110 or MetaCyc_GI71_1178_MONOMER

25. L-Glutamate:tRNA(Gln) ligase (AMP-forming) (MNXR59509_i), EC 6.1.1.24
   H(+) + ATP + tRNA(Gln) + L-glutamate <=> diphosphate(3-) + AMP + L-glutamyl-tRNA(Glu)  (intracellular)